A KEGG organism pathway
Organism: Arachis hypogaea (peanut) (Eukaryotes > Plants > Eudicots > Pea family)
Genes are placed on KEGG's reference pathway by orthology. The organism may not use every step.

Reaction sequence 1:
(1) sn-Glycerol 3-phosphate => 1-Acyl-sn-glycerol 3-phosphate. sn-Glycerol 3-phosphate + Acyl-CoA <=> 1-Acyl-sn-glycerol 3-phosphate + CoA (R00851, EC 2.3.1.15). Catalysed by glycerol-3-phosphate O-acyltransferase: 112747444, 112800056; glycerol-3-phosphate O-acyltransferase 3/4: 112734611, 112741832, 112792399, 112796534; glycerol-3-phosphate acyltransferase: 112695719, 112702040, 112702485, 112710568, 112726278, 112727961, 112730515, 112733656, 112743605, 112749968, 112758513, 112766996, 112767031, 112767303, 112778114, 112791600, 112796985.
(2) 1-Acyl-sn-glycerol 3-phosphate => Phosphatidate. Phosphatidate + CoA <=> 1-Acyl-sn-glycerol 3-phosphate + Acyl-CoA (R02241, EC 2.3.1.51). Catalysed by 1-acyl-sn-glycerol-3-phosphate acyltransferase: 112703580, 112771479, 112782920; lysocardiolipin and lysophospholipid acyltransferase: 112697930, 112697933, 112736851, 112788943, 140179731, 140180422; lysophospholipid acyltransferase: 112723919, 112749539, 112789539, 112800821; lysophosphatidic acid acyltransferase / lysophosphatidylinositol acyltransferase: 112696058, 112706652, 112727625, 112745637, 112756401, 112771961; TAG lipase / steryl ester hydrolase / phospholipase A2 / LPA acyltransferase: 112695970, 112727567, 112744681, 112755940.
(3) Phosphatidate => 1,2-Diacyl-sn-glycerol. Phosphatidate + H2O <=> 1,2-Diacyl-sn-glycerol + Orthophosphate (R02239, EC 3.1.3.4). Catalysed by phosphatidate phosphatase LPIN: 112696450, 112697849, 112705836, 112727296, 112742364, 112756147, 112758971, 112764543, 112766309; diacylglycerol diphosphate phosphatase / phosphatidate phosphatase: 112712038, 112712039, 112719954, 112744924, 112776275, 112779521, 112792774, 112798212.
(4) 1,2-Diacyl-sn-glycerol => Triacylglycerol. Triacylglycerol + CoA <=> 1,2-Diacyl-sn-glycerol + Acyl-CoA (R02251, EC 2.3.1.20). Catalysed by diacylglycerol O-acyltransferase 1: 112696987, 112723654, 112738290, 112790365; diacylglycerol O-acyltransferase 2, plant: 112695119, 112740505, 112747618, 112782305, 112783814, 112797608, 112800225; diacylglycerol O-acyltransferase 3, plant: 112707206, 112722709, 112726965, 112737407, 112737624; diacylglycerol/phytol O-acyltransferase: 112695471, 112697140, 112755037, 112758220.

Reaction sequence 2:
(1) Triacylglycerol => 1,2-Diacyl-sn-glycerol. Triacylglycerol + H2O <=> 1,2-Diacyl-sn-glycerol + Fatty acid (R02250, EC 3.1.1.3). Catalysed by TAG lipase / steryl ester hydrolase / phospholipase A2 / LPA acyltransferase: 112695970, 112727567, 112744681, 112755940.
(2) 1,2-Diacyl-sn-glycerol => 1-Acylglycerol. 1,2-Diacyl-sn-glycerol + H2O <=> 1-Acylglycerol + Fatty acid (R02687, EC 3.1.1.3). Catalysed by TAG lipase / steryl ester hydrolase / phospholipase A2 / LPA acyltransferase: 112695970, 112727567, 112744681, 112755940.
(3) 1-Acylglycerol => Glycerol. 1-Acylglycerol + H2O <=> Glycerol + Fatty acid (R01351, EC 3.1.1.23). Catalysed by acylglycerol lipase: 112733435, 112750875, 112791425, 112802393.

Reaction sequence 3 (genes listed for only part of it):
(1) D-Glucose 1-phosphate => UDP-glucose. UTP + D-Glucose 1-phosphate <=> Diphosphate + UDP-glucose (R00289, EC 2.7.7.9). Catalysed by UTP---glucose-1-phosphate uridylyltransferase: 112715329, 112783724.
(2) UDP-glucose => UDP-6-sulfoquinovose. UDP-glucose + Sulfite <=> UDP-6-sulfoquinovose + H2O (R05775, EC 3.13.1.1). Catalysed by UDP-sulfoquinovose synthase: 112727358, 112743034.
(3) UDP-6-sulfoquinovose + 1,2-Diacyl-sn-glycerol => Sulfoquinovosyldiacylglycerol. Reaction R06867. No gene is listed for this step.

Further reactions:
- sn-Glycerol 3-phosphate => Glycerol. sn-Glycerol 3-phosphate + H2O <=> Glycerol + Orthophosphate (R00841, EC 3.1.3.21). Catalysed by (DL)-glycerol-3-phosphatase: 112698090, 112707334, 112722698, 112723557.
- Glycerol => sn-Glycerol 3-phosphate. ATP + Glycerol <=> ADP + sn-Glycerol 3-phosphate (R00847, EC 2.7.1.30). Catalysed by glycerol kinase: 112710344, 112775736, 112785277.
- 1,2-Diacyl-sn-glycerol => Phosphatidate. ATP + 1,2-Diacyl-sn-glycerol <=> ADP + Phosphatidate (R02240, EC 2.7.1.107). Catalysed by diacylglycerol kinase (ATP): 112698834, 112707067, 112709772, 112722571, 112723512, 112733019, 112733260, 112737607, 112737870, 112769000, 112775521, 112789736, 112790002, 112791059.
- 1,2-Diacyl-3-beta-D-galactosyl-sn-glycerol => Digalactosyl-diacylglycerol. 1,2-Diacyl-3-beta-D-galactosyl-sn-glycerol + UDP-alpha-D-galactose <=> Digalactosyl-diacylglycerol + UDP (R04469, EC 2.4.1.241). Catalysed by digalactosyldiacylglycerol synthase: 112716594, 112728758, 112744038, 112757793, 112784067, 112797397.
- Digalactosyl-diacylglycerol => 1,2-Diacyl-3-beta-D-galactosyl-sn-glycerol. Digalactosyl-diacylglycerol + H2O <=> 1,2-Diacyl-3-beta-D-galactosyl-sn-glycerol + D-Galactose (R04470, EC 3.2.1.22). Catalysed by alpha-galactosidase: 112715285, 112715805, 112743867, 112751575, 112783457, 112784376, 112797237, 112801794.
- 1,2-Diacyl-3-beta-D-galactosyl-sn-glycerol => 1,2-Diacyl-3-O-[beta-D-galactosyl-(1->6)-beta-D-galactosyl]-sn-glycerol. 2 1,2-Diacyl-3-beta-D-galactosyl-sn-glycerol <=> 1,2-Diacyl-3-O-[beta-D-galactosyl-(1->6)-beta-D-galactosyl]-sn-glycerol + 1,2-Diacyl-sn-glycerol (R04472, EC 2.4.1.184). Catalysed by galactolipid galactosyltransferase: 112750384, 112801631.
- 1,2-Diacyl-sn-glycerol => 1,2-Diacyl-3-beta-D-galactosyl-sn-glycerol. UDP-alpha-D-galactose + 1,2-Diacyl-sn-glycerol <=> UDP + 1,2-Diacyl-3-beta-D-galactosyl-sn-glycerol (R02691, EC 2.4.1.46). Catalysed by 1,2-diacylglycerol 3-beta-galactosyltransferase: 112697606, 112701499, 112716006, 112723333, 112755834, 112783732.
- 1,2-Diacyl-sn-glycerol => Triacylglycerol. Phospholipid + 1,2-Diacyl-sn-glycerol <=> Lysophospholipid + Triacylglycerol (R05333, EC 2.3.1.158). Catalysed by phospholipid:diacylglycerol acyltransferase: 112710451, 112723677, 112735910, 112770407, 112775717.
- D-Glyceraldehyde <=> D-Glycerate. D-Glyceraldehyde + NAD+ + H2O <=> D-Glycerate + NADH + H+ (R01752, EC 1.2.1.3). Catalysed by aldehyde dehydrogenase (NAD+): 112695582, 112703272, 112705758, 112706053, 112706654, 112707970, 112717712, 112720319, 112722365, 112723166, 112733037, 112733931, 112736727, 112741653, 112748899, 112750770, 112764215, 112765057, 112770600, 112773076, 112773183, 112788835, 112789616, 112791071, 112791810, 112796333, 112802492; aldehyde dehydrogenase family 7 member A1: 112738351, 112790524.
- D-Glycerate => 3-Phospho-D-glycerate. ATP + D-Glycerate <=> ADP + 3-Phospho-D-glycerate (R01514, EC 2.7.1.31). Catalysed by D-glycerate 3-kinase: 112709823, 112728121, 112776881.
- Glycerol <=> D-Glyceraldehyde. Glycerol + NADP+ <=> D-Glyceraldehyde + NADPH + H+ (R01041, EC 1.1.1.2). Catalysed by alcohol dehydrogenase (NADP+): 112697292, 112727795, 112727799, 112727801, 112727802, 112743521, 112743522, 112743524, 112748273, 112748305, 112748321, 112748327, 112748336, 112755192, 112796908, 112796910.

The pathway described above: Glycerolipid metabolism - Arachis hypogaea (peanut)
KEGG pathway ahf00561
Class: Metabolism > Lipid metabolism

Modules complete in this genome:
- Acylglycerol degradation (M00098)
- Triacylglycerol biosynthesis (M00089)
